# transport > phosphate

Organism: Eucalyptus grandis
Source: MapMan bin assignment (MapMan 3, Phytozome 201)

Genes assigned to this bin (33):
- EUGRSUZ_F01808
- EUGRSUZ_F01810
- EUGRSUZ_H00142
- EUGRSUZ_I01965
- EUGRSUZ_K00323
- LOC104414508 (low affinity inorganic phosphate transporter 1)
- LOC104414511 (probable inorganic phosphate transporter 1-3)
- LOC104414512 (inorganic phosphate transporter 1-4)
- LOC104414513 (probable inorganic phosphate transporter 1-3)
- LOC104416091 (phosphate transporter PHO1)
- LOC104419044 (probable anion transporter 5)
- LOC104419373 (phosphate transporter PHO1 homolog 9)
- LOC104419375 (phosphate transporter PHO1 homolog 9)
- LOC104419377 (phosphate transporter PHO1 homolog 9)
- LOC104419379 (phosphate transporter PHO1 homolog 9)
- LOC104422402 (sodium-dependent phosphate transport protein 1, chloroplastic)
- LOC104423327 (low affinity inorganic phosphate transporter 8)
- LOC104424812 (SPX and EXS domain-containing protein 1)
- LOC104433434 (phosphate transporter PHO1 homolog 10)
- LOC104435620 (inorganic phosphate transporter 2-1, chloroplastic)
- LOC104436183 (probable anion transporter 6, chloroplastic)
- LOC104448953 (probable inorganic phosphate transporter 1-8)
- LOC104448954 (probable inorganic phosphate transporter 1-8)
- LOC104453842 (phosphate transporter PHO1 homolog 1)
- LOC104456087 (phosphate transporter PHO1)
- LOC104456102 (low affinity inorganic phosphate transporter 1)
- LOC104456103 (low affinity inorganic phosphate transporter 1)
- LOC104456105 (low affinity inorganic phosphate transporter 1)
- LOC104456106 (inorganic phosphate transporter 1-4)
- XM_030644012.1
- XM_030651041.1
- XM_030651178.1
- XM_030651818.1

Identifier: 34.7
Parent bin: transport
